Vitamin B6 metabolism - Nostoc linckia
KEGG pathway nlk00750
Organism: Nostoc linckia (Prokaryotes > Bacteria > Cyanobacteriota > Nostoc)
The steps and any description are KEGG's general ones. This genome's genes are matched to them by orthology.
Only part of this genome's gene assignments is listed here.
Class: Metabolism > Metabolism of cofactors and vitamins

Reactions:
  O-Phospho-4-hydroxy-L-threonine => 4-Hydroxy-L-threonine. O-Phospho-4-hydroxy-L-threonine + H2O <=> 4-Hydroxy-L-threonine + Orthophosphate (R05086, EC 4.2.3.1). Catalysed by threonine synthase: NIES25_37490.
